RNA processing > pre-mRNA splicing > spliceosome assembly and disassembly > Intron-Lariat Spliceosome (ILS) complex > helicase component Prp43
Pisum sativum, MapMan bin assignment (PLAZA 5.0)

Identifier: 16.2.7.3.3
Parent bin: RNA processing > pre-mRNA splicing > spliceosome assembly and disassembly > Intron-Lariat Spliceosome (ILS) complex

Genes assigned to this bin (1):
- Psat6g160840
